Glycerol degradation via glycerol kinase pathway in Paenarthrobacter aurescens

Class: Polyol metabolism. Proteins placed by automatic annotation (unreviewed entries).

Sub-pathway: sn-glycerol 3-phosphate from glycerol
Step 1 of 1: glycerol kinase (EC 2.7.1.30). Genes: glpK (AAU01_20990, A0A4Y3NBN8)
  glycerol + ATP = sn-glycerol 3-phosphate + ADP + H(+) [RHEA:21644]
